One subsystem of EMBL GEMs Mycobacterium setense DSM 45070, a genome-scale metabolic model of Mycobacterium setense DSM 45070: 95 reactions and 24 genes.
The model file names no subsystems; reactions are grouped by the subsystem or pathway that their identifiers have in BiGG, VMH, KEGG or MetaCyc, so a group may be only a fragment of its pathway.

1. 2-acyl-glycerophospho-ethanolamine acyltransferase (n-C14:1)
   2-Acyl-sn-glycero-3-phosphoethanolamine (n-C14:1) + ATP + Tetradecenoate (n-C14:1) => AMP + Phosphatidylethanolamine (ditetradec-7-enoyl, n-C14:1) + Diphosphate  (cytosol)
   Genes: WP_039380505.1

2. 2-acyl-glycerophospho-glycerol acyltransferase (n-C14:1)
   2-Acyl-sn-glycero-3-phosphoglycerol (n-C14:1) + ATP + Tetradecenoate (n-C14:1) => AMP + Phosphatidylglycerol (ditetradec-7-enoyl, n-C14:1) + Diphosphate  (cytosol)
   Genes: WP_039380505.1

3. Diacylglycerol kinase (n-C12:0)
   1,2-Diacyl-sn-glycerol (didodecanoyl, n-C12:0) + ATP => ADP + H+ + 1,2-didodecanoyl-sn-glycerol 3-phosphate  (cytosol)
   Genes: WP_039380596.1

4. CDP-diacylglycerol synthetase (n-C12:0), EC 2.7.7.41
   CTP + H+ + 1,2-didodecanoyl-sn-glycerol 3-phosphate => CDP-1,2-didodecanoylglycerol + Diphosphate  (cytosol)
   Genes: WP_082017523.1

5. Phosphatidylglycerol synthase (n-C12:0), EC 2.7.8.5
   CDP-1,2-didodecanoylglycerol + Glycerol 3-phosphate => CMP + H+ + Phosphatidylglycerophosphate (didodecanoyl, n-C12:0)  (cytosol)

6. Diacylglycerol kinase (n-C14:0)
   1,2-Diacyl-sn-glycerol (ditetradecanoyl, n-C14:0) + ATP => ADP + H+ + 1,2-ditetradecanoyl-sn-glycerol 3-phosphate  (cytosol)
   Genes: WP_039380596.1

7. CDP-diacylglycerol synthetase (n-C14:0), EC 2.7.7.41
   CTP + H+ + 1,2-ditetradecanoyl-sn-glycerol 3-phosphate => CDP-1,2-ditetradecanoylglycerol + Diphosphate  (cytosol)
   Genes: WP_082017523.1

8. Phosphatidylglycerol synthase (n-C14:0)
   CDP-1,2-ditetradecanoylglycerol + Glycerol 3-phosphate => CMP + H+ + Phosphatidylglycerophosphate (ditetradecanoyl, n-C14:0)  (cytosol)

9. Diacylglycerol kinase (n-C14:1)
   1,2-Diacyl-sn-glycerol (ditetradec-7-enoyl, n-C14:1) + ATP => ADP + H+ + 1,2-ditetradec-7-enoyl-sn-glycerol 3-phosphate  (cytosol)
   Genes: WP_039380596.1

10. CDP-diacylglycerol synthetase (n-C14:1), EC 2.7.7.41
   CTP + H+ + 1,2-ditetradec-7-enoyl-sn-glycerol 3-phosphate => CDP-1,2-ditetradec-7-enoylglycerol + Diphosphate  (cytosol)

11. Phosphatidylglycerol synthase (n-C14:1)
   CDP-1,2-ditetradec-7-enoylglycerol + Glycerol 3-phosphate => CMP + H+ + Phosphatidylglycerophosphate (ditetradec-7-enoyl, n-C14:1)  (cytosol)

12. Diacylglycerol kinase (n-C16:0), EC 2.7.1.107
   1,2-Diacyl-sn-glycerol (dihexadecanoyl, n-C16:0) + ATP => ADP + H+ + 1,2-dihexadecanoyl-sn-glycerol 3-phosphate  (cytosol)
   Genes: WP_039377554.1 or WP_039380596.1

13. CDP-diacylglycerol synthetase (n-C16:0), EC 2.7.7.41
   CTP + H+ + 1,2-dihexadecanoyl-sn-glycerol 3-phosphate => CDP-1,2-dihexadecanoylglycerol + Diphosphate  (cytosol)
   Genes: WP_039318965.1 or WP_082017523.1

14. CDPPT160
   CDP-1,2-dihexadecanoylglycerol + Myo-Inositol => CMP + H+ + Phosphatidyl 1D myo inositol  (cytosol)
   Genes: WP_039320543.1

15. Phosphatidylglycerol synthase (n-C16:0), EC 2.7.8.5
   CDP-1,2-dihexadecanoylglycerol + Glycerol 3-phosphate => CMP + H+ + Phosphatidylglycerophosphate (dihexadecanoyl, n-C16:0)  (cytosol)
   Genes: WP_039320988.1 or WP_052235812.1

16. Phosphatidylserine syntase (n-C16:0), EC 2.7.8.8
   CDP-1,2-dihexadecanoylglycerol + L-Serine => CMP + H+ + Phosphatidylserine (dihexadecanoyl, n-C16:0)  (cytosol)
   Genes: WP_039314268.1

17. Phosphatidylserine decarboxylase (n-C16:0), EC 4.1.1.65
   H+ + Phosphatidylserine (dihexadecanoyl, n-C16:0) => CO2 + Phosphatidylethanolamine (dihexadecanoyl, n-C16:0)  (cytosol)
   Genes: WP_039314271.1

18. Diacylglycerol kinase (n-C16:1)
   1,2-Diacyl-sn-glycerol (dihexadec-9-enoyl, n-C16:1) + ATP => ADP + H+ + 1,2-dihexadec-9-enoyl-sn-glycerol 3-phosphate  (cytosol)
   Genes: WP_039380596.1

19. CDP-diacylglycerol synthetase (n-C16:1), EC 2.7.7.41
   CTP + H+ + 1,2-dihexadec-9-enoyl-sn-glycerol 3-phosphate => CDP-1,2-dihexadec-9-enoylglycerol + Diphosphate  (cytosol)
   Genes: WP_082017523.1

20. Phosphatidylglycerol synthase (n-C16:1), EC 2.7.8.5
   CDP-1,2-dihexadec-9-enoylglycerol + Glycerol 3-phosphate => CMP + H+ + Phosphatidylglycerophosphate (dihexadec-9-enoyl, n-C16:1)  (cytosol)

21. Diacylglycerol kinase (n-C18:0)
   1,2-Diacyl-sn-glycerol (dioctadecanoyl, n-C18:0) + ATP => ADP + H+ + 1,2-dioctadecanoyl-sn-glycerol 3-phosphate  (cytosol)
   Genes: WP_039380596.1

22. CDP-diacylglycerol synthetase (n-C18:0), EC 2.7.7.41
   CTP + H+ + 1,2-dioctadecanoyl-sn-glycerol 3-phosphate => CDP-1,2-dioctadecanoylglycerol + Diphosphate  (cytosol)
   Genes: WP_082017523.1

23. Phosphatidylserine syntase (n-C18:0), EC 2.7.8.8
   CDP-1,2-dioctadecanoylglycerol + L-Serine => CMP + H+ + Phosphatidylserine (dioctadecanoyl, n-C18:0)  (cytosol)
   Genes: WP_039314268.1

24. Phosphatidylserine decarboxylase (n-C18:0), EC 4.1.1.65
   H+ + Phosphatidylserine (dioctadecanoyl, n-C18:0) => CO2 + Phosphatidylethanolamine (dioctadecanoyl, n-C18:0)  (cytosol)
   Genes: WP_039314271.1

25. Diacylglycerol kinase (n-C18:1)
   1,2-Diacyl-sn-glycerol (dioctadec-11-enoyl, n-C18:1) + ATP => ADP + H+ + 1,2-dioctadec-11-enoyl-sn-glycerol 3-phosphate  (cytosol)
   Genes: WP_039380596.1

26. CDP-diacylglycerol synthetase (n-C18:1), EC 2.7.7.41
   CTP + H+ + 1,2-dioctadec-11-enoyl-sn-glycerol 3-phosphate => CDP-1,2-dioctadec-11-enoylglycerol + Diphosphate  (cytosol)
   Genes: WP_082017523.1

27. Phosphatidylglycerol synthase (n-C18:1), EC 2.7.8.5
   CDP-1,2-dioctadec-11-enoylglycerol + Glycerol 3-phosphate => CMP + H+ + Phosphatidylglycerophosphate (dioctadec-11-enoyl, n-C18:1)  (cytosol)

28. Lysophospholipase L2 (2-acylglycerophosphoethanolamine, n-C16:0), EC 3.1.1.5
   2-Acyl-sn-glycero-3-phosphoethanolamine (n-C16:0) + H2O => Sn-Glycero-3-phosphoethanolamine + H+ + Hexadecanoate (n-C16:0)  (cytosol)
   Genes: WP_039376820.1

29. Glycerophosphodiester phosphodiesterase (Glycerophosphoethanolamine), EC 3.1.4.46
   Sn-Glycero-3-phosphoethanolamine + H2O => Ethanolamine + Glycerol 3-phosphate + H+  (cytosol)
   Genes: WP_039326283.1 or WP_039382351.1

30. Glycerol-3-phosphate acyltransferase (C12:0), EC 2.3.1.15
   Dodecanoyl-ACP (n-C12:0ACP) + Glycerol 3-phosphate => 1-dodecanoyl-sn-glycerol 3-phosphate + Acyl carrier protein  (cytosol)

31. 1-tetradecanoyl-sn-glycerol 3-phosphate O-acyltransferase (n-C12:0), EC 2.3.1.51
   1-dodecanoyl-sn-glycerol 3-phosphate + Dodecanoyl-ACP (n-C12:0ACP) => Acyl carrier protein + 1,2-didodecanoyl-sn-glycerol 3-phosphate  (cytosol)
   Genes: WP_039379861.1

32. Glycerol-3-phosphate acyltransferase (C14:0), EC 2.3.1.15
   Glycerol 3-phosphate + Myristoyl-ACP (n-C14:0ACP) => 1-tetradecanoyl-sn-glycerol 3-phosphate + Acyl carrier protein  (cytosol)

33. 1-tetradecanoyl-sn-glycerol 3-phosphate O-acyltransferase (n-C14:0), EC 2.3.1.51
   1-tetradecanoyl-sn-glycerol 3-phosphate + Myristoyl-ACP (n-C14:0ACP) => Acyl carrier protein + 1,2-ditetradecanoyl-sn-glycerol 3-phosphate  (cytosol)
   Genes: WP_039379861.1

34. Glycerol-3-phosphate acyltransferase (C16:0), EC 2.3.1.15
   Glycerol 3-phosphate + Palmitoyl-ACP (n-C16:0ACP) => 1-hexadecanoyl-sn-glycerol 3-phosphate + Acyl carrier protein  (cytosol)
   Genes: WP_039380804.1

35. 1-hexadecanoyl-sn-glycerol 3-phosphate O-acyltransferase (n-C16:0), EC 2.3.1.51
   1-hexadecanoyl-sn-glycerol 3-phosphate + Palmitoyl-ACP (n-C16:0ACP) => Acyl carrier protein + 1,2-dihexadecanoyl-sn-glycerol 3-phosphate  (cytosol)
   Genes: WP_039314461.1 or WP_039321563.1 or WP_039379861.1 or WP_052235988.1

36. Glycerol-3-phosphate acyltransferase (C16:1), EC 2.3.1.15
   Glycerol 3-phosphate + Cis-hexadec-9-enoyl-[acyl-carrier protein] (n-C16:1) => 1-hexadec-9-enoyl-sn-glycerol 3-phosphate + Acyl carrier protein  (cytosol)

37. 1-hexadec-7-enoyl-sn-glycerol 3-phosphate O-acyltransferase (n-C16:1), EC 2.3.1.51
   1-hexadec-9-enoyl-sn-glycerol 3-phosphate + Cis-hexadec-9-enoyl-[acyl-carrier protein] (n-C16:1) => Acyl carrier protein + 1,2-dihexadec-9-enoyl-sn-glycerol 3-phosphate  (cytosol)
   Genes: WP_039314461.1 or WP_039379861.1

38. Glycerol-3-phosphate acyltransferase (C18:0), EC 2.3.1.15
   Glycerol 3-phosphate + Octadecanoyl-ACP (n-C18:0ACP) => 1-octadecanoyl-sn-glycerol 3-phosphate + Acyl carrier protein  (cytosol)

39. 1-octadecanoyl-sn-glycerol 3-phosphate O-acyltransferase (n-C18:0), EC 2.3.1.51
   1-octadecanoyl-sn-glycerol 3-phosphate + Octadecanoyl-ACP (n-C18:0ACP) => Acyl carrier protein + 1,2-dioctadecanoyl-sn-glycerol 3-phosphate  (cytosol)
   Genes: WP_039314461.1 or WP_039379861.1

40. Glycerol-3-phosphate acyltransferase (C18:1), EC 2.3.1.15
   Glycerol 3-phosphate + Cis-octadec-11-enoyl-[acyl-carrier protein] (n-C18:1) => 1-octadec-11-enoyl-sn-glycerol 3-phosphate + Acyl carrier protein  (cytosol)

41. 1-octadec-7-enoyl-sn-glycerol 3-phosphate O-acyltransferase (n-C18:1), EC 2.3.1.51
   1-octadec-11-enoyl-sn-glycerol 3-phosphate + Cis-octadec-11-enoyl-[acyl-carrier protein] (n-C18:1) => Acyl carrier protein + 1,2-dioctadec-11-enoyl-sn-glycerol 3-phosphate  (cytosol)
   Genes: WP_039314461.1 or WP_039379861.1

42. Glycerol-3-phosphate dehydrogenase (NAD), EC 1.1.1.94
   Glycerol 3-phosphate + Nicotinamide adenine dinucleotide <=> Dihydroxyacetone phosphate + H+ + Nicotinamide adenine dinucleotide - reduced  (cytosol)
   Genes: WP_039314890.1 or WP_039320351.1 or WP_039325591.1 or WP_039378349.1 or WP_052235927.1

43. 2-acyl-glycerophospho-ethanolamine acyltransferase (n-C16:0), EC 2.3.1.40
   2-Acyl-sn-glycero-3-phosphoethanolamine (n-C16:0) + ATP + Hexadecanoate (n-C16:0) => AMP + Phosphatidylethanolamine (dihexadecanoyl, n-C16:0) + Diphosphate  (cytosol)
   Genes: WP_039380505.1

44. 2-acyl-glycerophospho-glycerol acyltransferase (n-C16:0)
   2-Acyl-sn-glycero-3-phosphoglycerol (n-C16:0) + ATP + Hexadecanoate (n-C16:0) => AMP + Phosphatidylglycerol (dihexadecanoyl, n-C16:0) + Diphosphate  (cytosol)
   Genes: WP_039380505.1

45. Lysophospholipase L2 (2-acylglycerophosphoethanolamine, n-C18:0), EC 3.1.1.5
   2-Acyl-sn-glycero-3-phosphoethanolamine (n-C18:0) + H2O => Sn-Glycero-3-phosphoethanolamine + H+ + Octadecanoate (n-C18:0)  (cytosol)
   Genes: WP_039376820.1

46. 2-acyl-glycerophospho-ethanolamine acyltransferase (n-C18:0), EC 2.3.1.40
   2-Acyl-sn-glycero-3-phosphoethanolamine (n-C18:0) + ATP + Octadecanoate (n-C18:0) => AMP + Phosphatidylethanolamine (dioctadecanoyl, n-C18:0) + Diphosphate  (cytosol)
   Genes: WP_039380505.1

47. 2-acyl-glycerophospho-glycerol acyltransferase (n-C18:0)
   2-Acyl-sn-glycero-3-phosphoglycerol (n-C18:0) + ATP + Octadecanoate (n-C18:0) => AMP + Phosphatidylglycerol (dioctadecanoyl, n-C18:0) + Diphosphate  (cytosol)
   Genes: WP_039380505.1

48. Lysophospholipase L2 (2-acylglycerophosphoglycerol, n-C12:0)
   2-Acyl-sn-glycero-3-phosphoglycerol (n-C12:0) + H2O => Dodecanoate (n-C12:0) + Glycerophosphoglycerol + H+  (cytosol)

49. 2-acyl-glycerophospho-ethanolamine acyltransferase (n-C12:0)
   2-Acyl-sn-glycero-3-phosphoethanolamine (n-C12:0) + ATP + Dodecanoate (n-C12:0) => AMP + Phosphatidylethanolamine (didodecanoyl, n-C12:0) + Diphosphate  (cytosol)
   Genes: WP_039380505.1

50. 2-acyl-glycerophospho-glycerol acyltransferase (n-C12:0)
   2-Acyl-sn-glycero-3-phosphoglycerol (n-C12:0) + ATP + Dodecanoate (n-C12:0) => AMP + Phosphatidylglycerol (didodecanoyl, n-C12:0) + Diphosphate  (cytosol)
   Genes: WP_039380505.1

51. Glycerophosphodiester phosphodiesterase (Glycerophosphoglycerol), EC 3.1.4.46
   Glycerophosphoglycerol + H2O => Glycerol + Glycerol 3-phosphate + H+  (cytosol)
   Genes: WP_039382351.1

52. Lysophospholipase L2 (2-acylglycerophosphoglycerol, n-C14:0)
   2-Acyl-sn-glycero-3-phosphoglycerol (n-C14:0) + H2O => Glycerophosphoglycerol + H+ + Tetradecanoate (n-C14:0)  (cytosol)

53. 2-acyl-glycerophospho-ethanolamine acyltransferase (n-C14:0)
   2-Acyl-sn-glycero-3-phosphoethanolamine (n-C14:0) + ATP + Tetradecanoate (n-C14:0) => AMP + Phosphatidylethanolamine (ditetradecanoyl, n-C14:0) + Diphosphate  (cytosol)
   Genes: WP_039380505.1

54. 2-acyl-glycerophospho-glycerol acyltransferase (n-C14:0)
   2-Acyl-sn-glycero-3-phosphoglycerol (n-C14:0) + ATP + Tetradecanoate (n-C14:0) => AMP + Phosphatidylglycerol (ditetradecanoyl, n-C14:0) + Diphosphate  (cytosol)
   Genes: WP_039380505.1

55. Lysophospholipase L2 (2-acylglycerophosphoglycerol, n-C16:1)
   2-Acyl-sn-glycero-3-phosphoglycerol (n-C16:1) + H2O => Glycerophosphoglycerol + H+ + Hexadecenoate (n-C16:1)  (cytosol)

56. 2-acyl-glycerophospho-ethanolamine acyltransferase (n-C16:1)
   2-Acyl-sn-glycero-3-phosphoethanolamine (n-C16:1) + ATP + Hexadecenoate (n-C16:1) => AMP + Phosphatidylethanolamine (dihexadec-9enoyl, n-C16:1) + Diphosphate  (cytosol)
   Genes: WP_039380505.1

57. 2-acyl-glycerophospho-glycerol acyltransferase (n-C16:1)
   2-Acyl-sn-glycero-3-phosphoglycerol (n-C16:1) + ATP + Hexadecenoate (n-C16:1) => AMP + Phosphatidylglycerol (dihexadec-9-enoyl, n-C16:1) + Diphosphate  (cytosol)
   Genes: WP_039380505.1

58. Lysophospholipase L2 (2-acylglycerophosphoglycerol, n-C18:1)
   2-Acyl-sn-glycero-3-phosphoglycerol (n-C18:1) + H2O => Glycerophosphoglycerol + H+ + Octadecenoate (n-C18:1)  (cytosol)

59. 2-acyl-glycerophospho-ethanolamine acyltransferase (n-C18:1)
   2-Acyl-sn-glycero-3-phosphoethanolamine (n-C18:1) + ATP + Octadecenoate (n-C18:1) => AMP + Phosphatidylethanolamine (dioctadec-11-enoyl, n-C18:1) + Diphosphate  (cytosol)
   Genes: WP_039380505.1

60. 2-acyl-glycerophospho-glycerol acyltransferase (n-C18:1)
   2-Acyl-sn-glycero-3-phosphoglycerol (n-C18:1) + ATP + Octadecenoate (n-C18:1) => AMP + Phosphatidylglycerol (dioctadec-11-enoyl, n-C18:1) + Diphosphate  (cytosol)
   Genes: WP_039380505.1

61. Phosphatidate phosphatase (periplasmic, n-C12:0)
   H2O + 1,2-didodecanoyl-sn-glycerol 3-phosphate => 1,2-Diacyl-sn-glycerol (didodecanoyl, n-C12:0) + Phosphate  (periplasm)

62. Phosphatidate phosphatase (periplasmic, n-C14:0)
   H2O + 1,2-ditetradecanoyl-sn-glycerol 3-phosphate => 1,2-Diacyl-sn-glycerol (ditetradecanoyl, n-C14:0) + Phosphate  (periplasm)

63. Phosphatidate phosphatase (periplasmic, n-C16:1)
   H2O + 1,2-dihexadec-9-enoyl-sn-glycerol 3-phosphate => 1,2-Diacyl-sn-glycerol (dihexadec-9-enoyl, n-C16:1) + Phosphate  (periplasm)

64. Phosphatidate phosphatase (periplasmic, n-C18:0)
   H2O + 1,2-dioctadecanoyl-sn-glycerol 3-phosphate => 1,2-Diacyl-sn-glycerol (dioctadecanoyl, n-C18:0) + Phosphate  (periplasm)

65. Phosphatidate phosphatase (periplasmic, n-C18:1)
   H2O + 1,2-dioctadec-11-enoyl-sn-glycerol 3-phosphate => 1,2-Diacyl-sn-glycerol (dioctadec-11-enoyl, n-C18:1) + Phosphate  (periplasm)

66. Phosphatidylglycerol phosphate phosphatase (periplasm, n-C14:0), EC 3.1.3.27
   H2O + Phosphatidylglycerophosphate (didodecanoyl, n-C12:0) => Phosphatidylglycerol (didodecanoyl, n-C12:0) + Phosphate  (periplasm)

67. Phospholipase A1 (phosphatidylglycerol, n-C12:0) (periplasm)
   H2O + Phosphatidylglycerol (didodecanoyl, n-C12:0) => 2-Acyl-sn-glycero-3-phosphoglycerol (n-C12:0) + Dodecanoate (n-C12:0) + H+  (periplasm)

68. Phosphatidylglycerol phosphate phosphatase (periplasm, n-C14:0)
   H2O + Phosphatidylglycerophosphate (ditetradecanoyl, n-C14:0) => Phosphatidylglycerol (ditetradecanoyl, n-C14:0) + Phosphate  (periplasm)

69. Phospholipase A1 (phosphatidylglycerol, n-C14:0) (periplasm)
   H2O + Phosphatidylglycerol (ditetradecanoyl, n-C14:0) => 2-Acyl-sn-glycero-3-phosphoglycerol (n-C14:0) + H+ + Tetradecanoate (n-C14:0)  (periplasm)

70. Phosphatidylglycerol phosphate phosphatase (periplasm, n-C14:1)
   H2O + Phosphatidylglycerophosphate (ditetradec-7-enoyl, n-C14:1) => Phosphatidylglycerol (ditetradec-7-enoyl, n-C14:1) + Phosphate  (periplasm)

71. Cardiolipin synthase (periplasmic, n-C14:1)
   2 Phosphatidylglycerol (ditetradec-7-enoyl, n-C14:1) <=> Cardiolipin (tetratetradec-7-enoyl, n-C14:1) + Glycerol  (periplasm)
   Genes: WP_039319745.1

72. Cardiolipin hydrolase (periplasm, n-C14:1)
   Cardiolipin (tetratetradec-7-enoyl, n-C14:1) + H2O => H+ + 1,2-ditetradec-7-enoyl-sn-glycerol 3-phosphate + Phosphatidylglycerol (ditetradec-7-enoyl, n-C14:1)  (periplasm)

73. Phosphatidate phosphatase (periplasmic, n-C14:1)
   H2O + 1,2-ditetradec-7-enoyl-sn-glycerol 3-phosphate => 1,2-Diacyl-sn-glycerol (ditetradec-7-enoyl, n-C14:1) + Phosphate  (periplasm)

74. Phospholipase A1 (phosphatidylglycerol, n-C14:1) (periplasm)
   H2O + Phosphatidylglycerol (ditetradec-7-enoyl, n-C14:1) => 2-Acyl-sn-glycero-3-phosphoglycerol (n-C14:1) + H+ + Tetradecenoate (n-C14:1)  (periplasm)

75. Cardiolipin synthase (periplasmic, n-C16:0)
   2 Phosphatidylglycerol (dihexadecanoyl, n-C16:0) <=> Cardiolipin (tetrahexadecanoyl, n-C16:0) + Glycerol  (periplasm)
   Genes: WP_039319745.1

76. Cardiolipin hydrolase (periplasm, n-C16:0)
   Cardiolipin (tetrahexadecanoyl, n-C16:0) + H2O => H+ + 1,2-dihexadecanoyl-sn-glycerol 3-phosphate + Phosphatidylglycerol (dihexadecanoyl, n-C16:0)  (periplasm)

77. Phosphatidate phosphatase (periplasmic, n-C16:0), EC 3.1.3.4
   H2O + 1,2-dihexadecanoyl-sn-glycerol 3-phosphate => 1,2-Diacyl-sn-glycerol (dihexadecanoyl, n-C16:0) + Phosphate  (periplasm)

78. Phospholipase A1 (phosphatidylglycerol, n-C16:0) (periplasm)
   H2O + Phosphatidylglycerol (dihexadecanoyl, n-C16:0) => 2-Acyl-sn-glycero-3-phosphoglycerol (n-C16:0) + H+ + Hexadecanoate (n-C16:0)  (periplasm)

79. Phosphatidylglycerol phosphate phosphatase (periplasm, n-C16:0), EC 3.1.3.27
   H2O + Phosphatidylglycerophosphate (dihexadecanoyl, n-C16:0) => Phosphatidylglycerol (dihexadecanoyl, n-C16:0) + Phosphate  (periplasm)

80. Phosphatidylglycerol phosphate phosphatase (periplasm, n-C16:1), EC 3.1.3.27
   H2O + Phosphatidylglycerophosphate (dihexadec-9-enoyl, n-C16:1) => Phosphatidylglycerol (dihexadec-9-enoyl, n-C16:1) + Phosphate  (periplasm)

81. Phospholipase A1 (phosphatidylglycerol, n-C16:1) (periplasm)
   H2O + Phosphatidylglycerol (dihexadec-9-enoyl, n-C16:1) => 2-Acyl-sn-glycero-3-phosphoglycerol (n-C16:1) + H+ + Hexadecenoate (n-C16:1)  (periplasm)

82. Phosphatidylglycerol phosphate phosphatase (periplasm, n-C18:1), EC 3.1.3.27
   H2O + Phosphatidylglycerophosphate (dioctadec-11-enoyl, n-C18:1) => Phosphatidylglycerol (dioctadec-11-enoyl, n-C18:1) + Phosphate  (periplasm)

83. Phospholipase A1 (phosphatidylglycerol, n-C18:1) (periplasm)
   H2O + Phosphatidylglycerol (dioctadec-11-enoyl, n-C18:1) => 2-Acyl-sn-glycero-3-phosphoglycerol (n-C18:1) + H+ + Octadecenoate (n-C18:1)  (periplasm)

84. Phospholipase A1 (phosphatidylethanolamine, n-C12:0) (periplasm)
   H2O + Phosphatidylethanolamine (didodecanoyl, n-C12:0) => 2-Acyl-sn-glycero-3-phosphoethanolamine (n-C12:0) + Dodecanoate (n-C12:0) + H+  (periplasm)

85. Phospholipase A1 (phosphatidylethanolamine, n-C14:0) (periplasm)
   H2O + Phosphatidylethanolamine (ditetradecanoyl, n-C14:0) => 2-Acyl-sn-glycero-3-phosphoethanolamine (n-C14:0) + H+ + Tetradecanoate (n-C14:0)  (periplasm)

86. Phospholipase A1 (phosphatidylethanolamine, n-C14:1) (periplasm)
   H2O + Phosphatidylethanolamine (ditetradec-7-enoyl, n-C14:1) => 2-Acyl-sn-glycero-3-phosphoethanolamine (n-C14:1) + H+ + Tetradecenoate (n-C14:1)  (periplasm)

87. Phospholipase A1 (phosphatidylethanolamine, n-C16:0) (periplasm), EC 3.1.1.32
   H2O + Phosphatidylethanolamine (dihexadecanoyl, n-C16:0) => 2-Acyl-sn-glycero-3-phosphoethanolamine (n-C16:0) + H+ + Hexadecanoate (n-C16:0)  (periplasm)

88. Phospholipase A1 (phosphatidylethanolamine, n-C16:1) (periplasm)
   H2O + Phosphatidylethanolamine (dihexadec-9enoyl, n-C16:1) => 2-Acyl-sn-glycero-3-phosphoethanolamine (n-C16:1) + H+ + Hexadecenoate (n-C16:1)  (periplasm)

89. Phospholipase A1 (phosphatidylethanolamine, n-C18:0) (periplasm), EC 3.1.1.32
   H2O + Phosphatidylethanolamine (dioctadecanoyl, n-C18:0) => 2-Acyl-sn-glycero-3-phosphoethanolamine (n-C18:0) + H+ + Octadecanoate (n-C18:0)  (periplasm)

90. Phospholipase A1 (phosphatidylethanolamine, n-C18:1) (periplasm)
   H2O + Phosphatidylethanolamine (dioctadec-11-enoyl, n-C18:1) => 2-Acyl-sn-glycero-3-phosphoethanolamine (n-C18:1) + H+ + Octadecenoate (n-C18:1)  (periplasm)

91. Phospholipase A1 (phosphatidylglycerol, n-C18:0) (periplasm)
   H2O + Phosphatidylglycerol (dioctadecanoyl, n-C18:0) => 2-Acyl-sn-glycero-3-phosphoglycerol (n-C18:0) + H+ + Octadecanoate (n-C18:0)  (periplasm)

92. CDP-Diacylglycerol pyrophostatase (C16:0, C19:0)
   H2O + Cdp diacylglycerol (C16:0, C19:0) => CMP + 2 H+ + 1,2-sn-glycerol 3-phosphate  (cytosol)

93. CDP-diacylglycerol synthetase (C16:0, C19:0)
   CTP + H+ + 1,2-sn-glycerol 3-phosphate => Diphosphate + Cdp diacylglycerol (C16:0, C19:0)  (cytosol)
   Genes: WP_039318965.1

94. CDAPPA190
   H2O + Cdp diacylglycerol (C19:0, C19:0) => CMP + 2 H+ + 1,2-sn-glycerol 3-phosphate  (cytosol)

95. DASYN190190
   CTP + H+ + 1,2-sn-glycerol 3-phosphate => Diphosphate + Cdp diacylglycerol (C19:0, C19:0)  (cytosol)
   Genes: WP_039318965.1

Subsystem: Glycerophospholipid metabolism